A KEGG organism pathway
Organism: Ligilactobacillus agilis (Prokaryotes > Bacteria > Bacilli > Ligilactobacillus)
The steps and any description are KEGG's general ones. This genome's genes are matched to them by orthology.

Reaction sequence 1 (genes listed for only part of it):
(1) 3-Phospho-D-glycerate => 3-Phosphonooxypyruvate. 3-Phospho-D-glycerate + NAD+ <=> 3-Phosphonooxypyruvate + NADH + H+ (R01513, EC 1.1.1.95). Catalysed by D-3-phosphoglycerate dehydrogenase / 2-oxoglutarate reductase: BEN83_08660.
(2) 3-Phosphonooxypyruvate => O-Phospho-L-serine. O-Phospho-L-serine + 2-Oxoglutarate <=> 3-Phosphonooxypyruvate + L-Glutamate (R04173, EC 2.6.1.52). Catalysed by phosphoserine aminotransferase: BEN83_08665.
(3) O-Phospho-L-serine => L-Serine. Reaction R00582. No gene is listed for this step.

Reaction sequence 2 (genes listed for only part of it):
(1) D-Ribulose 5-phosphate + Formaldehyde => D-arabino-Hex-3-ulose 6-phosphate. Reaction R05338. No gene is listed for this step.
(2) D-arabino-Hex-3-ulose 6-phosphate => D-Fructose 6-phosphate. Reaction R05339. No gene is listed for this step.
(3) D-Fructose 6-phosphate => D-Fructose 1,6-bisphosphate. ATP + D-Fructose 6-phosphate <=> ADP + D-Fructose 1,6-bisphosphate (R00756, EC 2.7.1.11). Catalysed by 6-phosphofructokinase 1: BEN83_04330.
(4) D-Fructose 1,6-bisphosphate <=> D-Glyceraldehyde 3-phosphate. D-Fructose 1,6-bisphosphate <=> Glycerone phosphate + D-Glyceraldehyde 3-phosphate (R01068, EC 4.1.2.13). Catalysed by fructose-bisphosphate aldolase, class II: BEN83_01315.

Further reactions:
  Glycine => L-Serine. 5,10-Methylenetetrahydrofolate + Glycine + H2O <=> Tetrahydrofolate + L-Serine (R00945, EC 2.1.2.1). Catalysed by glycine hydroxymethyltransferase: glyA (BEN83_04040).
  2-Phospho-D-glycerate <=> Phosphoenolpyruvate. 2-Phospho-D-glycerate <=> Phosphoenolpyruvate + H2O (R00658, EC 4.2.1.11). Catalysed by enolase 1/2/3: BEN83_00950.
  Acetate <=> Acetyl phosphate. ATP + Acetate <=> ADP + Acetyl phosphate (R00315, EC 2.7.2.1). Catalysed by acetate kinase: BEN83_02145, BEN83_07985, BEN83_09360.
  Acetyl phosphate <=> Acetyl-CoA. Acetyl-CoA + Orthophosphate <=> CoA + Acetyl phosphate (R00230, EC 2.3.1.8). Catalysed by phosphate acetyltransferase: BEN83_00995.
  L-Serine => 5,10-Methylenetetrahydromethanopterin. L-Serine + 5,6,7,8-Tetrahydromethanopterin <=> 5,10-Methylenetetrahydromethanopterin + Glycine + H2O (R09099, EC 2.1.2.1). Catalysed by glycine hydroxymethyltransferase: glyA.
  2-Phospho-D-glycerate <=> 3-Phospho-D-glycerate (R01518, EC 5.4.2.11). Catalysed by 2,3-bisphosphoglycerate-dependent phosphoglycerate mutase: BEN83_07390, gpmA (BEN83_08095).

The pathway described above: Methane metabolism - Ligilactobacillus agilis
KEGG pathway lagl00680
Class: Metabolism > Energy metabolism

Methane is metabolized principally by methanotrophs and methanogens in the global carbon cycle. Methanotrophs consume methane as the only source of carbon, while methanogens produce methane as a metabolic byproduct. Methylotrophs, which are microorganisms that can obtain energy for growth by oxidizing one-carbon compounds, such as methanol and methane, are situated between methanotrophs and methanogens. Methanogens can obtain energy for growth by converting a limited number of substrates to methane under anaerobic conditions. Three types of methanogenic pathways are known: CO2 to methane, methanol to methane, and acetate to methane. Methanogens use 2-mercaptoethanesulfonate (CoM; coenzyme M) as the terminal methyl carrier in methanogenesis and have four enzymes for CoM biosynthesis. Coenzyme B-Coenzyme M heterodisulfide reductase (Hdr), requiring for the final reaction steps of methanogenic pathway, is divided into two types: cytoplasmic HdrABC in most methanogens and membrane-bound HdrED in Methanosarcina species. In methanotrophs and methyltrophs methane is oxidized to form formaldehyde, which is at the diverging point for further oxidation to CO2 for energy source and assimilation for biosynthesis. There are three pathways that convert formaldehyde to C2 or C3 compounds: serine pathway, ribulose monophosphate pathway, and xylulose monophosphate pathway. The first two pathways are found in prokaryotes and the third is found in yeast. As a special case of methylotrophs, various amines can be used as carbon sources in trimethylamine metabolism.
